# Pantothenate and CoA biosynthesis - Paenibacillus polymyxa CR1
KEGG pathway ppol00770
Organism: Paenibacillus polymyxa CR1 (Prokaryotes > Bacteria > Bacilli > Paenibacillus)
Projected from a reference pathway through KEGG orthologs, so not all of it need apply to this organism.
Class: Metabolism > Metabolism of cofactors and vitamins

## Pantothenate biosynthesis, valine/L-aspartate => pantothenate (module M00119, complete in this genome)
1) L-Valine <=> 3-Methyl-2-oxobutanoic acid. L-Valine + 2-Oxoglutarate <=> 3-Methyl-2-oxobutanoic acid + L-Glutamate (R01214, EC 2.6.1.42). Catalysed by branched-chain amino acid aminotransferase: X809_35380.
2) 3-Methyl-2-oxobutanoic acid => 2-Dehydropantoate. 5,10-Methylenetetrahydrofolate + 3-Methyl-2-oxobutanoic acid + H2O <=> Tetrahydrofolate + 2-Dehydropantoate (R01226, EC 2.1.2.11). Catalysed by 3-methyl-2-oxobutanoate hydroxymethyltransferase: X809_03050, X809_04775, X809_12110, X809_30850.
3) 2-Dehydropantoate <=> (R)-Pantoate. (R)-Pantoate + NADP+ <=> 2-Dehydropantoate + NADPH + H+ (R02472, EC 1.1.1.169). Catalysed by 2-dehydropantoate 2-reductase: X809_03045, X809_32750.
4) New starting compound: L-Aspartate => beta-Alanine. L-Aspartate <=> beta-Alanine + CO2 (R00489, EC 4.1.1.11). Catalysed by aspartate 1-decarboxylase: X809_30840.
5) (R)-Pantoate + beta-Alanine => Pantothenate. ATP + (R)-Pantoate + beta-Alanine <=> AMP + Diphosphate + Pantothenate (R02473, EC 6.3.2.1). Catalysed by pantoate--beta-alanine ligase: X809_30845.

## Coenzyme A biosynthesis, pantothenate => CoA (module M00120, complete in this genome)
1) Pantothenate => D-4'-Phosphopantothenate. ATP + Pantothenate <=> ADP + D-4'-Phosphopantothenate (R03018, EC 2.7.1.33). Catalysed by type III pantothenate kinase: X809_00320.
2) D-4'-Phosphopantothenate => (R)-4'-Phosphopantothenoyl-L-cysteine. CTP + D-4'-Phosphopantothenate + L-Cysteine <=> CMP + Diphosphate + (R)-4'-Phosphopantothenoyl-L-cysteine (R04231, EC 6.3.2.5). Catalysed by phosphopantothenoylcysteine decarboxylase / phosphopantothenate---cysteine ligase: X809_31835.
3) (R)-4'-Phosphopantothenoyl-L-cysteine => Pantetheine 4'-phosphate. (R)-4'-Phosphopantothenoyl-L-cysteine <=> Pantetheine 4'-phosphate + CO2 (R03269, EC 4.1.1.36). Catalysed by phosphopantothenoylcysteine decarboxylase / phosphopantothenate---cysteine ligase: X809_31835.
4) Pantetheine 4'-phosphate <=> Dephospho-CoA. ATP + Pantetheine 4'-phosphate <=> Diphosphate + Dephospho-CoA (R03035, EC 2.7.7.3). Catalysed by pantetheine-phosphate adenylyltransferase: coaD (X809_09970).
5) Dephospho-CoA => CoA. ATP + Dephospho-CoA <=> ADP + CoA (R00130, EC 2.7.1.24). Catalysed by dephospho-CoA kinase: X809_08700.

## Further reactions
CoA + Apo-[acyl-carrier protein] => Acyl-carrier protein + Adenosine 3',5'-bisphosphate. CoA + Apo-[acyl-carrier protein] <=> Adenosine 3',5'-bisphosphate + Acyl-carrier protein (R01625, EC 2.7.8.7, 2.7.8.-). Catalysed by holo-[acyl-carrier protein] synthase: X809_03390; 4'-phosphopantetheinyl transferase: X809_08210.
Pyruvate => (S)-2-Acetolactate. (S)-2-Acetolactate + CO2 <=> 2 Pyruvate (R00226, EC 2.2.1.6). Catalysed by acetolactate synthase I/II/III large subunit: X809_07725, X809_11070, X809_39505; acetolactate synthase I/III small subunit: X809_07730.
(S)-2-Acetolactate => (R)-2,3-Dihydroxy-3-methylbutanoate. (R)-2,3-Dihydroxy-3-methylbutanoate + NADP+ <=> (S)-2-Acetolactate + NADPH + H+ (R04439, EC 1.1.1.86). Catalysed by ketol-acid reductoisomerase: X809_07735.
(R)-2,3-Dihydroxy-3-methylbutanoate => 3-Methyl-2-oxobutanoic acid. (R)-2,3-Dihydroxy-3-methylbutanoate <=> 3-Methyl-2-oxobutanoic acid + H2O (R04441, EC 4.2.1.9). Catalysed by dihydroxy-acid dehydratase: X809_35050.
Pantetheine => Pantetheine 4'-phosphate. ATP + Pantetheine <=> ADP + Pantetheine 4'-phosphate (R02971, EC 2.7.1.33). Catalysed by type III pantothenate kinase: X809_00320.
N-((R)-Pantothenoyl)-L-cysteine => (R)-4'-Phosphopantothenoyl-L-cysteine. ATP + N-((R)-Pantothenoyl)-L-cysteine <=> ADP + (R)-4'-Phosphopantothenoyl-L-cysteine (R04391, EC 2.7.1.33). Catalysed by type III pantothenate kinase: X809_00320.

## Compounds on the reference map, across all species
CoA; Pyruvate; L-Aspartate; Adenosine 3',5'-bisphosphate; L-Cysteine; beta-Alanine; Uracil; 3-Methyl-2-oxobutanoic acid; L-Valine; Acyl-carrier protein; 5,6-Dihydrouracil; (R)-Pantoate; Spermine; Pantetheine; Pantothenate; Dephospho-CoA; 2-Dehydropantoate; (R)-4-Dehydropantoate; (R)-3,3-Dimethylmalate; Pantetheine 4'-phosphate; 3-Ureidopropionate; D-4'-Phosphopantothenate; Apo-[acyl-carrier protein]; N-((R)-Pantothenoyl)-L-cysteine; (R)-2,3-Dihydroxy-3-methylbutanoate; (R)-4'-Phosphopantothenoyl-L-cysteine; 3-Aminopropanal; Pantothenol; (S)-2-Acetolactate; (R)-4-Phosphopantoate

## Modules complete in this genome
Valine/isoleucine biosynthesis, pyruvate => valine / 2-oxobutanoate => isoleucine (M00019)
Pantothenate biosynthesis, valine/L-aspartate => pantothenate (M00119)
Coenzyme A biosynthesis, pantothenate => CoA (M00120)

## Related pathways
Glycolysis / Gluconeogenesis; Pyrimidine metabolism; Alanine, aspartate and glutamate metabolism; Cysteine and methionine metabolism; Arginine and proline metabolism; beta-Alanine metabolism; Propanoate metabolism
